# O-Antigen nucleotide sugar biosynthesis - Candidatus Viadribacter manganicus
KEGG pathway cbot00541
Organism: Candidatus Viadribacter manganicus (Prokaryotes > Bacteria > Alphaproteobacteria > Viadribacter)
The steps and any description are KEGG's general ones. This genome's genes are matched to them by orthology.
Class: Metabolism > Glycan biosynthesis and metabolism

GDP-L-Fuc biosynthesis, GDP-Man => GDP-L-Fuc (module M01016, complete in this genome)
1. GDP-mannose => GDP-4-dehydro-6-deoxy-D-mannose. GDP-mannose <=> GDP-4-dehydro-6-deoxy-D-mannose + H2O (R00888, EC 4.2.1.47). Catalysed by GDPmannose 4,6-dehydratase: ATE48_13285.
2. GDP-4-dehydro-6-deoxy-D-mannose => GDP-L-fucose. GDP-L-fucose + NADP+ <=> GDP-4-dehydro-6-deoxy-D-mannose + NADPH + H+ (R05692, EC 1.1.1.271). Catalysed by GDP-L-fucose synthase: ATE48_13270.

UDP-GalNAcA biosynthesis, UDP-GlcNAc => UDP-GalNAcA (module M01036, partly present)
1. UDP-N-acetyl-alpha-D-glucosamine => UDP-N-acetyl-2-amino-2-deoxy-D-glucuronate. UDP-N-acetyl-alpha-D-glucosamine + 2 NAD+ + H2O <=> UDP-N-acetyl-2-amino-2-deoxy-D-glucuronate + 2 NADH + 2 H+ (R00421, EC 1.1.1.136). Catalysed by UDP-N-acetyl-D-glucosamine/UDP-N-acetyl-D-galactosamine dehydrogenase: ATE48_13225.
2. UDP-N-acetyl-2-amino-2-deoxy-D-glucuronate <=> UDP-N-acetyl-D-galactosaminuronic acid. Reaction R08706. No gene is listed for this step.
3. From the substrate of step 1: UDP-N-acetyl-alpha-D-glucosamine => UDP-N-acetyl-D-galactosamine. Reaction R00418. No gene is listed for this step.
4. UDP-N-acetyl-D-galactosamine => UDP-N-acetyl-D-galactosaminuronic acid. UDP-N-acetyl-D-galactosamine + 2 NAD+ + H2O <=> UDP-N-acetyl-D-galactosaminuronic acid + 2 NADH + 2 H+ (R06894, EC 1.1.1.-). Catalysed by UDP-N-acetyl-D-glucosamine/UDP-N-acetyl-D-galactosamine dehydrogenase: ATE48_13225.

Further reactions
UDP-glucose => UDP-glucuronate. UDP-glucose + H2O + 2 NAD+ <=> UDP-glucuronate + 2 NADH + 2 H+ (R00286, EC 1.1.1.22). Catalysed by UDPglucose 6-dehydrogenase: ATE48_13450.
D-Glucose 1-phosphate <=> CDP-glucose. CTP + D-Glucose 1-phosphate <=> Diphosphate + CDP-glucose (R00956, EC 2.7.7.33). Catalysed by glucose-1-phosphate cytidylyltransferase: ATE48_05770.
dTDP-4-oxo-6-deoxy-D-glucose <=> dTDP-4-dehydro-beta-L-rhamnose (R06514, EC 5.1.3.13). Catalysed by dTDP-4-dehydrorhamnose 3,5-epimerase: ATE48_05790.
D-Mannose 1-phosphate <=> GDP-mannose. GTP + D-Mannose 1-phosphate <=> Diphosphate + GDP-mannose (R00885, EC 2.7.7.13). Catalysed by mannose-1-phosphate guanylyltransferase / mannose-6-phosphate isomerase: ATE48_13215.
D-Glucose 1-phosphate <=> UDP-glucose. UTP + D-Glucose 1-phosphate <=> Diphosphate + UDP-glucose (R00289, EC 2.7.7.9). Catalysed by UTP--glucose-1-phosphate uridylyltransferase: ATE48_13195.
N-Acetyl-alpha-D-glucosamine 1-phosphate => UDP-N-acetyl-alpha-D-glucosamine. UTP + N-Acetyl-alpha-D-glucosamine 1-phosphate <=> Diphosphate + UDP-N-acetyl-alpha-D-glucosamine (R00416, EC 2.7.7.23). Catalysed by bifunctional UDP-N-acetylglucosamine pyrophosphorylase / glucosamine-1-phosphate N-acetyltransferase: glmU (ATE48_17655).

Other genes on the map
ATE48_13350: hypothetical protein [K01784; EC 5.1.3.2]
ATE48_13445: UDP-glucose 4-epimerase [K01784; EC 5.1.3.2]
ATE48_13220: capsular biosynthesis protein CpsI [K08679; EC 5.1.3.6]

Modules complete in this genome
CMP-KDO biosynthesis, ribulose-5P => CMP-KDO (M00063)
GDP-L-Fuc biosynthesis, GDP-Man => GDP-L-Fuc (M01016)
